Organism: Algoriphagus chordae. Proteins placed by automatic annotation (unreviewed entries).

Sub-pathway: (S)-dihydroorotate from bicarbonate
Step 1 of 3: carbamoyl-phosphate synthase (glutamine-hydrolyzing) (EC 6.3.5.5); glutaminase (EC 3.5.1.2). Genes: carA (LV85_00521, A0A2W7R860)
  hydrogencarbonate + L-glutamine + 2 ATP + H2O = carbamoyl phosphate + L-glutamate + 2 ADP + phosphate + 2 H(+) [RHEA:18633]
  L-glutamine + H2O = L-glutamate + NH4(+) [RHEA:15889]
Step 2 of 3: aspartate carbamoyltransferase (EC 2.1.3.2). Genes: pyrB (LV85_03504, A0A2W7QRP2)
  carbamoyl phosphate + L-aspartate = N-carbamoyl-L-aspartate + phosphate + H(+) [RHEA:20013]

Sub-pathway: orotate from (S)-dihydroorotate (quinone route)
Step 1 of 1: dihydroorotate dehydrogenase (quinone) (EC 1.3.5.2). Genes: pyrD (LV85_00694, A0A2W7R9M8)
  (S)-dihydroorotate + a quinone = orotate + a quinol [RHEA:30187]

Sub-pathway: UMP from orotate
Step 1 of 2: orotate phosphoribosyltransferase (EC 2.4.2.10). Genes: pyrE (LV85_00980, A0A2W7RXT8)
  orotidine 5'-phosphate + diphosphate = orotate + 5-phospho-alpha-D-ribose 1-diphosphate [RHEA:10380]
Step 2 of 2: orotidine-5'-phosphate decarboxylase (EC 4.1.1.23). Genes: pyrF (LV85_04325, A0A2W7QXG1)
  orotidine 5'-phosphate + H(+) = UMP + CO2 [RHEA:11596]

Pathway: UMP biosynthesis via de novo pathway (pyrimidine metabolism) in Algoriphagus chordae.
